# Cell cycle organisation > mitosis and meiosis > meiotic recombination > meiotic double strand break initiation > accessory protein (PRD2/MEI4)

Organism: Acer truncatum
Source: MapMan bin assignment (PLAZA 5.0)

Genes assigned to this bin (1):
- Atru.chr7.996

Identifier: 13.3.5.2.3
Parent bin: Cell cycle organisation > mitosis and meiosis > meiotic recombination > meiotic double strand break initiation
